KEGG_METHYLGLUTACONYL-COA_HYDRATASE
Populus trichocarpa, PlantGSEA

methylglutaconyl-CoA hydratase

Genes (1):
Potri.001G153300
